Thiamine diphosphate biosynthesis in Thermomonas aquatica

Class: Cofactor biosynthesis. Proteins placed by automatic annotation (unreviewed entries).

Sub-pathway: thiamine phosphate from 4-amino-2-methyl-5-diphosphomethylpyrimidine and 4-methyl-5-(2-phosphoethyl)-thiazole
Step 1 of 1: thiamine phosphate synthase (EC 2.5.1.3). Genes: thiE (FHQ07_10875, A0A5B7ZSW3)
  2-[(2R,5Z)-2-carboxy-4-methylthiazol-5(2H)-ylidene]ethyl phosphate + 4-amino-2-methyl-5-(diphosphooxymethyl)pyrimidine + 2 H(+) = thiamine phosphate + CO2 + diphosphate [RHEA:47844]
  2-(2-carboxy-4-methylthiazol-5-yl)ethyl phosphate + 4-amino-2-methyl-5-(diphosphooxymethyl)pyrimidine + 2 H(+) = thiamine phosphate + CO2 + diphosphate [RHEA:47848]
  4-methyl-5-(2-phosphooxyethyl)-thiazole + 4-amino-2-methyl-5-(diphosphooxymethyl)pyrimidine + H(+) = thiamine phosphate + diphosphate [RHEA:22328]

Sub-pathway: thiamine diphosphate from thiamine phosphate
Step 1 of 1: thiamine-phosphate kinase (EC 2.7.4.16). Genes: thiL (FHQ07_05895, A0A5B7ZNV8)
  thiamine phosphate + ATP = thiamine diphosphate + ADP [RHEA:15913]

Not placed at a step:
Member: phosphomethylpyrimidine synthase (EC 4.1.99.17). Genes: thiC (FHQ07_10745, A0A5B7ZSG9)
  5-amino-1-(5-phospho-beta-D-ribosyl)imidazole + S-adenosyl-L-methionine = 4-amino-2-methyl-5-(phosphooxymethyl)pyrimidine + CO + 5'-deoxyadenosine + formate + L-methionine + 3 H(+) [RHEA:24840]
Member: thiazole synthase (EC 2.8.1.10). Genes: thiG (FHQ07_11300, A0A5B7ZRN0)
  [ThiS sulfur-carrier protein]-C-terminal-Gly-aminoethanethioate + 2-iminoacetate + 1-deoxy-D-xylulose 5-phosphate = [ThiS sulfur-carrier protein]-C-terminal Gly-Gly + 2-[(2R,5Z)-2-carboxy-4-methylthiazol-5(2H)-ylidene]ethyl phosphate + 2 H2O + H(+) [RHEA:26297]
Other members. Genes: thiD (FHQ07_13765, A0A5B7ZUG7)
